Organism: Homo sapiens
Evidence: text mining, prediction, high-throughput screens or automatic expansion of pathway diagrams; not curated as such by hand

Text-mined or predicted regulation:
Transcription factors without a cited paper, each regulates transcription of [this gene product]: ADNP, ARID3A, ATF3, ATF7, DEAF1, ETV4, FOXK2, GFI1B, MBD1, MYBL2, SREBF2, TBP, TFDP1, ZEB2, ZNF274 [ReMap, DoRothEA confidence D]; CEBPA, ESR1, ETS1, FOS, FOXP1, GATA2, HNF4A, STAT1 [PAZAR, DoRothEA confidence D]

Target: LINC01556
Identifier: Q5JQF7
Protein name: Putative uncharacterized protein encoded by LINC01556